IMP biosynthesis via salvage pathway in Sporolactobacillus nakayamae

Class: Purine metabolism. Proteins placed by automatic annotation (unreviewed entries).

Sub-pathway: IMP from hypoxanthine
Step 1 of 1: hypoxanthine phosphoribosyltransferase (EC 2.4.2.8). Genes: SAMN02982927_02744 (A0A1I2UKV5)
  GMP + diphosphate = guanine + 5-phospho-alpha-D-ribose 1-diphosphate [RHEA:25424]
  IMP + diphosphate = hypoxanthine + 5-phospho-alpha-D-ribose 1-diphosphate [RHEA:17973]
